Nucleotide excision repair - Mesomycoplasma moatsii
KEGG pathway mmoa03420
Organism: Mesomycoplasma moatsii (Prokaryotes > Bacteria > Mycoplasmatota > Mesomycoplasma)
Projected from a reference pathway through KEGG orthologs, so not all of it need apply to this organism.
Only part of this genome's gene assignments is listed here.
Class: Genetic Information Processing > Replication and repair

Nucleotide excision repair (NER) is a mechanism to recognize and repair bulky DNA damage caused by compounds, environmental carcinogens, and exposure to UV-light. In humans hereditary defects in the NER pathway are linked to at least three diseases: xeroderma pigmentosum (XP), Cockayne syndrome (CS), and trichothiodystrophy (TTD). The repair of damaged DNA involves at least 30 polypeptides within two different sub-pathways of NER known as transcription-coupled repair (TCR-NER) and global genome repair (GGR-NER). TCR refers to the expedited repair of lesions located in the actively transcribed strand of genes by RNA polymerase II (RNAP II). In GGR-NER the first step of damage recognition involves XPC-hHR23B complex together with XPE complex (in prokaryotes, uvrAB complex). The following steps of GGR-NER and TCR-NER are similar.

Genes:
ligA (V5E84_01960): DNA ligase (NAD+) [K01972; EC 6.5.1.2]
uvrA (V5E84_02715): excinuclease ABC subunit A [K03701]
uvrB (V5E84_02490): excinuclease ABC subunit B [K03702]
